PlantSEED subsystem: Acetyl-CoA biosynthesis

Organism: Fragaria vesca. PlantSEED functional roles with their genes and reactions; genes were assigned by protein similarity to curated Arabidopsis enzymes.

ATP-citrate (pro-S-)-lyase, subunit 1 (EC 2.3.3.8)
  genes: mrna22983.1-v1.0-hybrid
  ATP + CoA + Citrate <=> ADP + Phosphate + Acetyl-CoA + Oxaloacetate
ATP-citrate (pro-S-)-lyase, subunit 2 (EC 2.3.3.8)
  genes: mrna05118.1-v1.0-hybrid
  ATP + CoA + Citrate <=> ADP + Phosphate + Acetyl-CoA + Oxaloacetate
Dihydrolipoamide acetyltransferase component of pyruvate dehydrogenase complex (EC 2.3.1.12)
  genes: mrna23411.1-v1.0-hybrid, mrna07497.1-v1.0-hybrid, mrna03761.1-v1.0-hybrid, mrna27473.1-v1.0-hybrid
  NAD + CoA + Pyruvate <=> NADH + CO2 + Acetyl-CoA
Dihydrolipoamide dehydrogenase of pyruvate dehydrogenase complex (EC 1.8.1.4)
  genes: mrna05154.1-v1.0-hybrid
  NAD + CoA + Pyruvate <=> NADH + CO2 + Acetyl-CoA
Pyruvate dehydrogenase E1 component alpha subunit (EC 1.2.4.1)
  genes: mrna00732.1-v1.0-hybrid, mrna18624.1-v1.0-hybrid
  NAD + CoA + Pyruvate <=> NADH + CO2 + Acetyl-CoA
Pyruvate dehydrogenase E1 component beta subunit (EC 1.2.4.1)
  genes: mrna30622.1-v1.0-hybrid
  NAD + CoA + Pyruvate <=> NADH + CO2 + Acetyl-CoA
Acetyl-coenzyme A synthetase (EC 6.2.1.1)
  genes: mrna01413.1-v1.0-hybrid
  ATP + CoA + Acetate <=> PPi + AMP + Acetyl-CoA
L-lactate dehydrogenase (EC 1.1.1.27)
  genes: mrna31759.1-v1.0-hybrid
  NAD + L-Lactate <=> NADH + Pyruvate + H+
Pyruvate decarboxylase (EC 4.1.1.1)
  genes: mrna13476.1-v1.0-hybrid, mrna29815.1-v1.0-hybrid, mrna07945.1-v1.0-hybrid
  Pyruvate + H+ => CO2 + Acetaldehyde
Aldehyde dehydrogenase (EC 1.2.1.3)
  genes: mrna32166.1-v1.0-hybrid, mrna00662.1-v1.0-hybrid, mrna00664.1-v1.0-hybrid, mrna12521.1-v1.0-hybrid, mrna14899.1-v1.0-hybrid, mrna11216.1-v1.0-hybrid, mrna24172.1-v1.0-hybrid
  H2O + NAD + Acetaldehyde => NADH + Acetate + 2 H+
Alcohol dehydrogenase (EC 1.1.1.1)
  genes: mrna01839.1-v1.0-hybrid, mrna17840.1-v1.0-hybrid, mrna17846.1-v1.0-hybrid, mrna08569.1-v1.0-hybrid, mrna24025.1-v1.0-hybrid, mrna26302.1-v1.0-hybrid, mrna26301.1-v1.0-hybrid, mrna24967.1-v1.0-hybrid, mrna20698.1-v1.0-hybrid, mrna20702.1-v1.0-hybrid, mrna20700.1-v1.0-hybrid, mrna01573.1-v1.0-hybrid, mrna20697.1-v1.0-hybrid, mrna24968.1-v1.0-hybrid, mrna09243.1-v1.0-hybrid, mrna24970.1-v1.0-hybrid, mrna20696.1-v1.0-hybrid, mrna30068.1-v1.0-hybrid, mrna30069.1-v1.0-hybrid
  NAD + Ethanol <=> NADH + H+ + Acetaldehyde
Acetolactate synthase large subunit (EC 2.2.1.6)
  genes: mrna09201.1-v1.0-hybrid
  2 Pyruvate + H+ => CO2 + (S)-2-Acetolactate
  Pyruvate + H+ + 2-Oxobutyrate => CO2 + 2-Aceto-2-hydroxybutanoate
Acetolactate synthase small subunit (EC 2.2.1.6)
  genes: mrna10139.1-v1.0-hybrid, mrna20244.1-v1.0-hybrid, mrna29713.1-v1.0-hybrid
  2 Pyruvate + H+ => CO2 + (S)-2-Acetolactate
  Pyruvate + H+ + 2-Oxobutyrate => CO2 + 2-Aceto-2-hydroxybutanoate

Class: Central Carbon

MetaCyc pathways covered: acetyl-CoA biosynthesis III (from citrate); pyruvate fermentation to lactate; pyruvate fermentation to ethanol II